# Galactose metabolism - Prevotella intermedia
KEGG pathway pit00052
Organism: Prevotella intermedia (Prokaryotes > Bacteria > Bacteroidota > Prevotella)
Derived from the reference map by orthology, which does not show that the pathway is active here.
Class: Metabolism > Carbohydrate metabolism

Galactose degradation, Leloir pathway, galactose => alpha-D-glucose-1P (module M00632, partly present):
1. D-Galactose <=> alpha-D-Galactose (R10619, EC 5.1.3.3). Catalysed by aldose 1-epimerase: PIN17_A1821.
2. alpha-D-Galactose => alpha-D-Galactose 1-phosphate. Reaction R01092. No gene is listed for this step.
3. alpha-D-Galactose 1-phosphate + UDP-glucose <=> UDP-alpha-D-galactose + D-Glucose 1-phosphate. Reaction R00955. No gene is listed for this step.
4. UDP-alpha-D-galactose <=> UDP-glucose. UDP-glucose <=> UDP-alpha-D-galactose (R00291, EC 5.1.3.2). Catalysed by UDP-glucose 4-epimerase: galE (PIN17_A1184).

Further reactions:
  D-Tagatose 6-phosphate <=> D-Tagatose 1,6-bisphosphate. D-Tagatose 6-phosphate + ATP <=> D-Tagatose 1,6-bisphosphate + ADP (R03236, EC 2.7.1.11). Catalysed by 6-phosphofructokinase 1: pfkA (PIN17_A1726).
  D-Tagatose 6-phosphate <=> D-Tagatose 1,6-bisphosphate. CTP + D-Tagatose 6-phosphate <=> CDP + D-Tagatose 1,6-bisphosphate (R03237, EC 2.7.1.11). Catalysed by 6-phosphofructokinase 1: pfkA.
  D-Tagatose 6-phosphate <=> D-Tagatose 1,6-bisphosphate. UTP + D-Tagatose 6-phosphate <=> UDP + D-Tagatose 1,6-bisphosphate (R03238, EC 2.7.1.11). Catalysed by 6-phosphofructokinase 1: pfkA.
  D-Tagatose 6-phosphate <=> D-Tagatose 1,6-bisphosphate. ITP + D-Tagatose 6-phosphate <=> IDP + D-Tagatose 1,6-bisphosphate (R03239, EC 2.7.1.11). Catalysed by 6-phosphofructokinase 1: pfkA.
  alpha-D-Glucose <=> alpha-D-Glucose 6-phosphate. ATP + alpha-D-Glucose <=> ADP + alpha-D-Glucose 6-phosphate (R01786, EC 2.7.1.2). Catalysed by glucokinase: PIN17_A1688.
  D-Glucose 1-phosphate <=> alpha-D-Glucose 6-phosphate (R00959, EC 5.4.2.2). Catalysed by phosphoglucomutase: PIN17_0340.
